Organism: Weissella oryzae SG25. Proteins placed by automatic annotation (unreviewed entries).

Sub-pathway: glutathione from L-cysteine and L-glutamate
Step 1 of 2: glutamate--cysteine ligase (EC 6.3.2.2). Genes: gshA (WOSG25_080460, A0A069CUR3), gshA (WOSG25_010380, A0A069CXZ4)
  L-cysteine + L-glutamate + ATP = gamma-L-glutamyl-L-cysteine + ADP + phosphate + H(+) [RHEA:13285]

Pathway: glutathione biosynthesis (sulfur metabolism) in Weissella oryzae SG25.
